Ska3
Organism: Mus musculus (translated from human by orthology)
Modification: phosphorylation
Evidence: text mining, prediction, high-throughput screens or automatic expansion of pathway diagrams; not curated as such by hand; the effect may be indirect
Protein name: SKA complex subunit 3

Proteins and sites reported downstream:
- Ska3: Thr189 [Sparser; PMID 19387489]